Organism: Dryoscopus gambensis. Proteins placed by automatic annotation (unreviewed entries).

Member: gamma-glutamyltransferase (EC 2.3.2.2); glutathione gamma-glutamate hydrolase (EC 3.4.19.13). Genes: Ggt1 (DRYGAM_R04587, A0A851ERU4)
  an N-terminal (5-L-glutamyl)-[peptide] + an alpha-amino acid = 5-L-glutamyl amino acid + an N-terminal L-alpha-aminoacyl-[peptide] [RHEA:23904]
  glutathione + H2O = L-cysteinylglycine + L-glutamate [RHEA:28807]
  an S-substituted glutathione + H2O = an S-substituted L-cysteinylglycine + L-glutamate [RHEA:59468]

Pathway: glutathione metabolism (sulfur metabolism) in Dryoscopus gambensis.
